Organism: Montanilutibacter psychrotolerans. Proteins placed by automatic annotation (unreviewed entries).

Sub-pathway: L-homoserine from L-aspartate
Step 1 of 3: aspartate kinase (EC 2.7.2.4); homoserine dehydrogenase (EC 1.1.1.3). Genes: EER27_15955 (A0A3M8SL48)
  L-aspartate + ATP = 4-phospho-L-aspartate + ADP [RHEA:23776]
  L-homoserine + NAD(+) = L-aspartate 4-semialdehyde + NADH + H(+) [RHEA:15757]
  L-homoserine + NADP(+) = L-aspartate 4-semialdehyde + NADPH + H(+) [RHEA:15761]
Step 2 of 3: aspartate-semialdehyde dehydrogenase (EC 1.2.1.11). Genes: asd (EER27_05230, A0A3M8SV52)
  L-aspartate 4-semialdehyde + phosphate + NADP(+) = 4-phospho-L-aspartate + NADPH + H(+) [RHEA:24284]
Step 3 of 3: homoserine dehydrogenase (EC 1.1.1.3). Genes: EER27_00800 (A0A3M8SXB1)
  L-homoserine + NAD(+) = L-aspartate 4-semialdehyde + NADH + H(+) [RHEA:15757]
  L-homoserine + NADP(+) = L-aspartate 4-semialdehyde + NADPH + H(+) [RHEA:15761]

Sub-pathway: L-methionine from L-homocysteine (MetE route)
Step 1 of 1: 5-methyltetrahydropteroyltriglutamate--homocysteine S-methyltransferase (EC 2.1.1.14). Genes: metE (EER27_06140, A0A3M8SVL9)
  5-methyltetrahydropteroyltri-L-glutamate + L-homocysteine = tetrahydropteroyltri-L-glutamate + L-methionine [RHEA:21196]

Sub-pathway: L-methionine from L-homocysteine (MetH route)
Step 1 of 1: methionine synthase (EC 2.1.1.13). Genes: EER27_06070 (A0A3M8SVF9)
  (6S)-5-methyl-5,6,7,8-tetrahydrofolate + L-homocysteine = (6S)-5,6,7,8-tetrahydrofolate + L-methionine [RHEA:11172]

Not placed at a step:
Other members. Genes: EER27_01345 (A0A3M8SXT0)

Pathway: L-methionine biosynthesis via de novo pathway (amino-acid biosynthesis) in Montanilutibacter psychrotolerans.
